Protoporphyrin-IX biosynthesis in Himantopus himantopus

Class: Porphyrin-containing compound metabolism. Proteins placed by automatic annotation (unreviewed entries).

Sub-pathway: 5-aminolevulinate from glycine
Step 1 of 1: 5-aminolevulinate synthase (EC 2.3.1.37). Genes: Alas1 (HIMHIM_R11723, A0A7L1KTD3)
  succinyl-CoA + glycine + H(+) = 5-aminolevulinate + CO2 + CoA [RHEA:12921]

Sub-pathway: coproporphyrinogen-III from 5-aminolevulinate
Step 1 of 4: porphobilinogen synthase (EC 4.2.1.24). Genes: Alad (HIMHIM_R14067, A0A7L1KVA9)
  2 5-aminolevulinate = porphobilinogen + 2 H2O + H(+) [RHEA:24064]
Step 2 of 4: hydroxymethylbilane synthase (EC 2.5.1.61). Genes: Hmbs (HIMHIM_R11699, A0A7L1L6F0)
  4 porphobilinogen + H2O = hydroxymethylbilane + 4 NH4(+) [RHEA:13185]
Step 3 of 4: uroporphyrinogen-III synthase (EC 4.2.1.75). Genes: Uros (HIMHIM_R02168, A0A7L1KM11)
  hydroxymethylbilane = uroporphyrinogen III + H2O [RHEA:18965]
Step 4 of 4: uroporphyrinogen decarboxylase (EC 4.1.1.37). Genes: Urod (HIMHIM_R11077, A0A7L1LCH4)
  uroporphyrinogen III + 4 H(+) = coproporphyrinogen III + 4 CO2 [RHEA:19865]
  uroporphyrinogen I + 4 H(+) = coproporphyrinogen I + 4 CO2 [RHEA:31239]

Sub-pathway: protoporphyrinogen-IX from coproporphyrinogen-III (O2 route)
Step 1 of 1: coproporphyrinogen oxidase (EC 1.3.3.3). Genes: Cpox (HIMHIM_R13330, A0A7L1L605)
  coproporphyrinogen III + O2 + 2 H(+) = protoporphyrinogen IX + 2 CO2 + 2 H2O [RHEA:18257]

Sub-pathway: protoporphyrin-IX from protoporphyrinogen-IX
Step 1 of 1: protoporphyrinogen oxidase (EC 1.3.3.4). Genes: Ppox (HIMHIM_R14997, A0A7L1L8P9)
  protoporphyrinogen IX + 3 O2 = protoporphyrin IX + 3 H2O2 [RHEA:25576]
